Pyrimidine synthesis in Bradyrhizobium japonicum E109
Subsystem of AGORA2 Bradyrhizobium japonicum E109, a genome-scale metabolic model of Bradyrhizobium japonicum E109, version 2.01. It holds 9 reactions and 14 genes.

1. Carbamoyl-Phosphate Synthase (Glutamine-Hydrolysing) (CBPS), EC 6.3.5.5
   2 ATP + L-glutamine + H2O + Bicarbonate => 2 ADP + Carbamoyl phosphate + L-glutamate + 2 H+ + phosphate  (cytosol)
   Genes: Bradyrhizobium_japonicum_E109__.RAST.CDS.2005 and Bradyrhizobium_japonicum_E109__.RAST.CDS.2011

2. aspartate carbamoyltransferase (ASPCT), EC 2.1.3.2
   L-aspartate + Carbamoyl phosphate => N-Carbamoyl-L-aspartate + H+ + phosphate  (cytosol)
   Genes: Bradyrhizobium_japonicum_E109__.RAST.CDS.4845

3. Dihydroorotase (DHORTS), EC 3.5.2.3
   (S)-dihydroorotate + H2O <=> N-Carbamoyl-L-aspartate + H+  (cytosol)
   Genes: Bradyrhizobium_japonicum_E109__.RAST.CDS.7580 or Bradyrhizobium_japonicum_E109__.RAST.CDS.4844

4. CTP Synthase (Glutamine) (CTPS2), EC 6.3.4.2
   ATP + L-glutamine + H2O + UTP => ADP + CTP + L-glutamate + 2 H+ + phosphate  (cytosol)
   Genes: Bradyrhizobium_japonicum_E109__.RAST.CDS.5157

5. dihydoorotic acid dehydrogenase (quinone8) (DHORD2), EC 1.3.5.2
   (S)-dihydroorotate + Ubiquinone-8 => Orotate + Ubiquinol-8  (cytosol)
   Genes: Bradyrhizobium_japonicum_E109__.RAST.CDS.1208

6. Orotidine-5-phosphate pyrophosphate phosphoribosyltransferase (OROTPT), EC 2.4.2.10
   Orotate + 5-Phospho-alpha-D-ribose 1-diphosphate => Orotidine 5-phosphate + Diphosphate  (cytosol)
   Genes: Bradyrhizobium_japonicum_E109__.RAST.CDS.1220

7. Orotidine-5-Phosphate Decarboxylase (OMPDC), EC 4.1.1.23
   H+ + Orotidine 5-phosphate => CO2 + UMP  (cytosol)
   Genes: Bradyrhizobium_japonicum_E109__.RAST.CDS.673

8. dihydroorotic acid (menaquinone-8) (DHORD5), EC 1.3.5.2
   (S)-dihydroorotate + Menaquinone 8 => Menaquinol 8 + Orotate  (cytosol)
   Genes: Bradyrhizobium_japonicum_E109__.RAST.CDS.1208

9. yUMP synthetase (YUMPS), EC 4.2.1.70
   alpha-D-Ribose 5-phosphate + uracil <=> H2O + Pseudouridine 5-phosphate  (cytosol)
   Genes: (Bradyrhizobium_japonicum_E109__.RAST.CDS.814 and Bradyrhizobium_japonicum_E109__.RAST.CDS.1252) or (unknown gene and Bradyrhizobium_japonicum_E109__.RAST.CDS.4646 and Bradyrhizobium_japonicum_E109__.RAST.CDS.1865 and unknown genes and Bradyrhizobium_japonicum_E109__.RAST.CDS.2048)

Genes: Bradyrhizobium_japonicum_E109__.RAST.CDS.4845, Bradyrhizobium_japonicum_E109__.RAST.CDS.2005, Bradyrhizobium_japonicum_E109__.RAST.CDS.2011, Bradyrhizobium_japonicum_E109__.RAST.CDS.5157, Bradyrhizobium_japonicum_E109__.RAST.CDS.1208, Bradyrhizobium_japonicum_E109__.RAST.CDS.7580, Bradyrhizobium_japonicum_E109__.RAST.CDS.4844, Bradyrhizobium_japonicum_E109__.RAST.CDS.673, Bradyrhizobium_japonicum_E109__.RAST.CDS.1220, Bradyrhizobium_japonicum_E109__.RAST.CDS.814, Bradyrhizobium_japonicum_E109__.RAST.CDS.1252, Bradyrhizobium_japonicum_E109__.RAST.CDS.4646, Bradyrhizobium_japonicum_E109__.RAST.CDS.1865, Bradyrhizobium_japonicum_E109__.RAST.CDS.2048